AGORA2 Clostridium baratii 796 15: Glycolysis/gluconeogenesis
Organism: Clostridium baratii 796 15
30 reactions and 30 genes.

- H2O + Salicin 6-phosphate => 2-(Hydroxymethyl)phenol + D-Glucose 6-phosphate in the cytosol. 6-phospho-beta-glucosidase (EC 3.2.1.86), encoded by A1M12_RS07100 or A1M12_RS03855 or A1M12_RS01085.
- D-Glucose 6-phosphate <=> beta-D-glucose 6-phosphate in the cytosol. alpha-D-Glucose 6-phosphate ketol-isomerase (EC 5.3.1.9), encoded by A1M12_RS05435.
- beta-D-glucose 6-phosphate <=> D-Fructose 6-phosphate in the cytosol. beta-D-Glucose 6-phosphate ketol-isomerase (EC 5.3.1.9), encoded by A1M12_RS05435.
- ATP + D-Fructose 6-phosphate => ADP + D-Fructose 1,6-bisphosphate + H+ in the cytosol. Phosphofructokinase (EC 2.7.1.11), encoded by A1M12_RS01680 or A1M12_RS11040.
- D-Fructose 1,6-bisphosphate <=> Dihydroxyacetone phosphate + Glyceraldehyde 3-phosphate in the cytosol. Fructose-Bisphosphate Aldolase (EC 4.1.2.13), encoded by A1M12_RS13985.
- Dihydroxyacetone phosphate <=> Glyceraldehyde 3-phosphate in the cytosol. Triose-Phosphate Isomerase (EC 5.3.1.1), encoded by A1M12_RS13510.
- Glyceraldehyde 3-phosphate + H2O + NADP+ => 3-Phospho-D-glycerate + 2 H+ + NADPH in the cytosol. glyceraldehyde-3-phosphate dehydrogenase (NADP+) irreversible, encoded by A1M12_RS03060 or A1M12_RS04685.
- 3-Phospho-D-glycerate + ATP <=> 3-Phospho-D-glyceroyl phosphate + ADP in the cytosol. Phosphoglycerate Kinase (EC 2.7.2.3), encoded by A1M12_RS13505.
- Glyceraldehyde 3-phosphate + NAD+ + phosphate <=> 3-Phospho-D-glyceroyl phosphate + H+ + NADH in the cytosol. Glyceraldehyde-3-Phosphate Dehydrogenase (EC 1.2.1.12, 1.2.1.59), encoded by A1M12_RS13500.
- D-Glycerate 2-phosphate <=> 3-Phospho-D-glycerate in the cytosol. Phosphoglycerate Mutase (EC 5.4.2.1, 5.4.2.11, 5.4.2.12), encoded by A1M12_RS13515.
- D-Glucose 6-phosphate <=> D-Fructose 6-phosphate in the cytosol. Glucose-6-Phosphate Isomerase (EC 5.3.1.9), encoded by A1M12_RS05435.
- D-Glucose 1-phosphate <=> D-Glucose 6-phosphate in the cytosol. Phosphoglucomutase (EC 5.4.2.2, 5.4.2.5, 5.4.2.8), encoded by A1M12_RS09315.
- H2O + Salicin 6-phosphate => 2-(Hydroxymethyl)phenol + beta-D-glucose 6-phosphate in the cytosol. Salicin 6 phosphate glucohydrolase (EC 3.2.1.86), encoded by A1M12_RS07100 or A1M12_RS03855 or A1M12_RS01085.
- Arbutin 6-phosphate + H2O => D-Glucose 6-phosphate + Hydroquinone in the cytosol. Arbutin 6-phosphate glucohydrolase (EC 3.2.1.86), encoded by A1M12_RS01085 or A1M12_RS03855 or A1M12_RS07100.
- Arbutin 6-phosphate + H2O => beta-D-glucose 6-phosphate + Hydroquinone in the cytosol. Arbutin 6-phosphate glucohydrolase (EC 3.2.1.86), encoded by A1M12_RS07100 or A1M12_RS03855 or A1M12_RS01085.
- Ethanol + NAD+ <=> Acetaldehyde + H+ + NADH in the cytosol. alcohol dehydrogenase (ethanol) (EC 1.1.1.1, 1.1.1.71), encoded by A1M12_RS14215.
- Acetaldehyde + H2O + NAD+ => Acetate + 2 H+ + NADH in the cytosol. Aldehyde Dehydrogenase (Acetaldehyde, NAD) (EC 1.2.1.3, 1.2.1.5), encoded by A1M12_RS05250.
- Acetate + ATP + CoA => Acetyl-CoA + AMP + Diphosphate in the cytosol. Acetyl Coenzyme A Synthetase (EC 6.2.1.1), no gene assigned.
- 6-Phospho-beta-D-glucosyl-(1,4)-D-glucose + H2O => D-Glucose 6-phosphate + D-glucose in the cytosol. 6-phospho-beta-glucosidase (EC 3.2.1.86), encoded by A1M12_RS01085 or A1M12_RS07100 or A1M12_RS03855.
- beta D-glucose <=> D-glucose in the cytosol. aldose 1-epimerase (glucose), reversible (EC 5.1.3.3), encoded by A1M12_RS12610.
- ATP + D-glucose => ADP + D-Glucose 6-phosphate + H+ in the cytosol. Hexokinase (D-Glucose:ATP) (EC 2.7.1.1, 2.7.1.2), no gene assigned.
- D-Glycerate 2-phosphate <=> H2O + Phosphoenolpyruvate in the cytosol. Enolase (EC 4.2.1.11), encoded by A1M12_RS13555.
- ADP + H+ + Phosphoenolpyruvate => ATP + Pyruvate in the cytosol. Pyruvate Kinase (EC 2.7.1.40), encoded by A1M12_RS11035 or A1M12_RS03285 or A1M12_RS11975.
- L-lactate + NAD+ <=> H+ + NADH + Pyruvate in the cytosol. L-Lactate Dehydrogenase (EC 1.1.1.27), encoded by A1M12_RS04980 or A1M12_RS01610.
- ATP + phosphate + Pyruvate => AMP + H+ + Phosphoenolpyruvate + Diphosphate in the cytosol. Pyruvate,phosphate dikinase. (EC 2.7.9.1), encoded by A1M12_RS10300.
- ATP + D-Fructose 1-phosphate => ADP + D-Fructose 1,6-bisphosphate + H+ in the cytosol. fructose-1-phosphate kinase (EC 2.7.1.56), encoded by A1M12_RS03530 and A1M12_RS06030.
- ATP + D-Glucose 1-phosphate + H+ => ADP alpha-D-glucoside(2-) + Diphosphate in the cytosol. glucose-1-phosphate adenylyltransferase (EC 2.7.7.27), encoded by (A1M12_RS10595 or A1M12_RS04490) and A1M12_RS10590.
- dihydrolipoamide + NAD+ => H+ + lipoamide + NADH in the cytosol. pyruvate dehydrogenase (dihydrolipoamide dehydrogenase) (EC 1.8.1.4), encoded by A1M12_RS01060.
- ATP + D-Tagatose 6-phosphate => ADP + H+ + D-Tagatose 1,6-biphosphate in the cytosol. Phosphofructokinase (EC 2.7.1.11), encoded by (A1M12_RS03530 and A1M12_RS06030) or (A1M12_RS11040 or A1M12_RS01680).
- D-Glyceraldehyde + H2O + NAD+ <=> D-glycerate + 2 H+ + NADH in the cytosol. D-Glyceraldehyde:NAD+ Oxidoreductase Ec:1.2.1.3, encoded by A1M12_RS05250.

Genes: A1M12_RS07100, A1M12_RS03855, A1M12_RS01085, A1M12_RS14215, A1M12_RS05250, A1M12_RS03060, A1M12_RS04685, A1M12_RS13555, A1M12_RS13985, A1M12_RS03530, A1M12_RS06030, A1M12_RS05435, A1M12_RS12610, A1M12_RS13500, A1M12_RS10595, A1M12_RS04490, A1M12_RS10590, A1M12_RS04980, A1M12_RS01610, A1M12_RS01060, A1M12_RS01680, A1M12_RS11040, A1M12_RS13505, A1M12_RS13515, A1M12_RS09315, A1M12_RS10300, A1M12_RS11035, A1M12_RS03285, A1M12_RS11975, A1M12_RS13510